Polypeptide chain elongation in Mucor plumbeus

Class: Protein biosynthesis. Proteins placed by automatic annotation (unreviewed entries).

Member. Genes: INT46_005612 (A0A8H7QGY6), INT46_007956 (A0A8H7QIR5), INT46_006473 (A0A8H7QSP0)
  ATP + H2O = ADP + phosphate + H(+) [RHEA:13065]
Other members. Genes: MEF1 (INT46_010932, A0A8H7V8E7)
